Pathway: MAPK signaling pathway - yeast - Aspergillus nidulans
KEGG pathway ani04011
Organism: Aspergillus nidulans (Eukaryotes > Fungi > Ascomycetes > Eurotiomycetes)
Genes are placed on KEGG's reference pathway by orthology. The organism may not use every step.
Class: Environmental Information Processing > Signal transduction

The S. cerevisiae genome encodes multiple MAP kinase orthologs. One (Fus3) mediates cellular response to peptide pheromones. Another (Kss1) permits adjustment to nutrient limiting conditions. A third (Hog1) is necessary for survival under hyperosmotic conditions. A fourth (Slt2/Mpk1) is required for repair of injuries to the cell wall. As in mammalian cells, these pathways consist of a conserved module in which three kinases phosphorylate each other in sequence. The MAPK is phosphorylated by the MAPK/ERK kinase (MAPKK/MEK), which is itself phosphorylated by a MEK kinase (MAPKKK/MEKK).

Interactions and regulation (reference wiring, genes placed by orthology)
- ANIA_05757 [CSNK1] inhibits preB and preA by phosphorylation.
- ANIA_01339 [NEDD4] inhibits preB and preA by ubiquitination.
- ANIA_01025 [RGA1_2] inhibits ANIA_07487 [CDC42].
- ANIA_07487 [CDC42] activates the complex of ANIA_02067 [PAK1] + ANIA_08836 [CLA4] and ANIA_06523 [BNI1].
- ANIA_07030 [BEM1] binds ANIA_07487 [CDC42], the complex of ANIA_02067 [PAK1] + ANIA_08836 [CLA4] and ANIA_05592 [CDC24].
- ANIA_05592 [CDC24] activates ANIA_07487 [CDC42].
- ANIA_02067 [PAK1] activates ANIA_02269 [STE11] by phosphorylation.
- ANIA_02269 [STE11] activates ANIA_03422 [STE7] by phosphorylation.
- ANIA_03422 [STE7] activates mpkB by phosphorylation.
- mpkB activates ANIA_06523 [BNI1] and steA by phosphorylation.
- ANIA_07252 [STE50] binds ANIA_02269 [STE11].
- ptpA inhibits mpkB by dephosphorylation.
- ANIA_04544 [MSG5] inhibits mpkB by dephosphorylation.
- The complex of gpgA + sfaD activates the complex of ANIA_02067 [PAK1] + ANIA_08836 [CLA4].
- ANIA_03110 [PDPK1] activates ANIA_00106 [PRKCA] by phosphorylation.
- ANIA_00106 [PRKCA] activates ANIA_04887 [BCK1] by phosphorylation.
- ANIA_04887 [BCK1] activates ANIA_04189 [MKK1_2] by phosphorylation.
- ANIA_05660 [WSC] activates ANIA_04719 [ROM1_2].
- ANIA_04719 [ROM1_2] activates ANIA_05740 [RHOA].
- ANIA_05740 [RHOA] activates ANIA_00106 [PRKCA] and ANIA_06523 [BNI1].
- ANIA_07650 [SAC7] inhibits ANIA_05740 [RHOA].
- ANIA_02984 [RLM1] induces expression of ANIA_03729 [1,3-beta-glucan synthase].
- ANIA_05910 [PAF1] induces expression of ANIA_03729 [1,3-beta-glucan synthase].
- nimT activates the complex of nimX + nimE by dephosphorylation.
- shoA activates ANIA_07487 [CDC42].
- shoA binds ANIA_02269 [STE11], ANIA_07252 [STE50] and pbsA.
- ANIA_07487 [CDC42] activates the complex of ANIA_08836 [CLA4] + ANIA_02067 [PAK1].
- ANIA_07487 [CDC42] binds ANIA_07252 [STE50].
- The complex of ANIA_08836 [CLA4] + ANIA_02067 [PAK1] activates ANIA_02269 [STE11] by phosphorylation.
- ANIA_02269 [STE11] activates pbsA by phosphorylation.
- pbsA activates hogA/mpkC by phosphorylation.
- hogA/mpkC inhibits ANIA_02911 [SKO1] and ANIA_00134 [PRMT5] by phosphorylation.
- ANIA_02911 [SKO1] activates ANIA_06505 [TUP1].
- ANIA_00134 [PRMT5] inhibits ANIA_05822 [SWE1].
- ANIA_05822 [SWE1] inhibits the complex of nimX + nimE by phosphorylation.
- ANIA_02522 [OPY2] binds ANIA_07252 [STE50].
- tcsB activates ypdA by phosphorylation.
- ypdA inhibits sskA by phosphorylation.
- sskA activates sskB by phosphorylation.
- sskB activates pbsA by phosphorylation.
- ANIA_06892 [PTC1] inhibits hogA/mpkC by dephosphorylation.
- ptpA inhibits hogA/mpkC by dephosphorylation.
- shoA activates ANIA_05592 [CDC24].
- ANIA_07487 [CDC42] activates ANIA_02067 [PAK1] and ANIA_05744 [YWHAE]/ANIA_04501 [YWHAE].
- ANIA_05744 [YWHAE]/ANIA_04501 [YWHAE] activates ANIA_02067 [PAK1].
- ANIA_07252 [STE50] activates ANIA_02269 [STE11].
- ANIA_02522 [OPY2] activates ANIA_07252 [STE50].
- steA binds abaA.

Genes
- preB (ANIA_02520): alpha-factor pheromone receptor STE2 [K11213]
- preA (ANIA_07743): protein preA [K04627]
- ANIA_05757: protein ckiB [K02218; EC 2.7.11.1]
- ANIA_01339: NEDD4 family E3 ubiquitin-protein ligase [K10591; EC 2.3.2.26]
- sfaD (ANIA_00081): G protein subunit beta [K04536]
- gpgA (ANIA_02742): protein gpgA [K07973]
- flbA (ANIA_05893): GTPase-activating protein flbA [K19838]
- ANIA_05592: Rho family guanine nucleotide exchange factor CDC24 [K11236]
- ANIA_07487: Rho family GTPase cdc42 [K04393]
- ANIA_01025: hypothetical protein [K19839]
- ANIA_07030: phosphatidylinositol-3-phosphate-binding protein BEM1 [K11237]
- ANIA_02067: mitogen-activated protein kinase kinase kinase kinase STE20 [K04409; EC 2.7.11.1]
- ANIA_08836: serine/threonine protein kinase CLA4 [K19833; EC 2.7.11.1]
- ANIA_06523: cytokinesis protein sepA [K11238]
- ANIA_02269: protein steC [K11228; EC 2.7.11.25]
- ANIA_07252: protein steD [K19841]
- ANIA_03422: protein ste7 [K11226; EC 2.7.12.2]
- mpkB (ANIA_03719): mitogen-activated serine/threonine-protein kinase mpkB [K04371; EC 2.7.11.24]
- ptpA (ANIA_06982): protein ptpA [K19806; EC 3.1.3.48]
- ANIA_04544: protein msgA [K11240; EC 3.1.3.48]
- steA (ANIA_02290): homeodomain transcription factor steA [K11215]
- nimX (ANIA_04182): cyclin-dependent serine/threonine-protein kinase nimX [K04563; EC 2.7.11.22]
- ANIA_05660: protein wscA [K11244]
- ANIA_04719: hypothetical protein [K19842]
- ANIA_04278: 1-phosphatidylinositol 4-kinase STT4 [K00888; EC 2.7.1.67]
- ANIA_02766: 1-phosphatidylinositol-4-phosphate 5-kinase [K00889; EC 2.7.1.68]
- ANIA_05740: Rho family GTPase RHO1 [K04513]
- ANIA_07650: hypothetical protein [K19845]
- ANIA_00106: protein kinase C pkcA [K02677; EC 2.7.11.13]
- ANIA_03110: protein ksg1 [K06276; EC 2.7.11.1]
- ANIA_04887: protein bckA [K11229; EC 2.7.11.25]
- ANIA_04189: putative mitogen-activated protein kinase kinase mkkA [K08294; EC 2.7.12.2]
- ANIA_02984: protein rlmA [K09265]
- ANIA_03729: 1,3-beta-D-glucan synthase [K00706; EC 2.4.1.34]
- ANIA_05910: hypothetical protein [K15174]
- nimT (ANIA_03941): tyrosine protein phosphatase nimT [K02555; EC 3.1.3.48]
- nimE (ANIA_03648): B-type cyclin nimE [K23469]
- shoA (ANIA_07698): osmosensor SHO1 [K11246]
- ANIA_02522: hypothetical protein [K19850]
- tcsB (ANIA_01800): hybrid histidine kinase tcsB [K11231; EC 2.7.13.3]
- ypdA (ANIA_02005): protein ypdA [K11232]
- sskA (ANIA_07697): protein sskA [K11233]
- sskB (ANIA_10153): hypothetical protein [K11230; EC 2.7.11.25]
- pbsA (ANIA_00931): protein pbsA [K11227; EC 2.7.12.2]
- hogA (ANIA_01017): mitogen-activated protein kinase hogA [K04441; EC 2.7.11.24]
- mpkC (ANIA_04668): mitogen-activated protein kinase mpkC [K04441; EC 2.7.11.24]
- ANIA_06892: type 2C protein phosphatase PTC1 [K19704; EC 3.1.3.16]
- ANIA_00351: glycerol-3-phosphate dehydrogenase (NAD(+)) gfdA [K00006; EC 1.1.1.8]
- ANIA_06792: glycerol-3-phosphate dehydrogenase (NAD(+)) gfdB [K00006; EC 1.1.1.8]
- ANIA_08553: hypothetical protein [K03781; EC 1.11.1.6]
- ANIA_08637: catalase A [K03781; EC 1.11.1.6]
- catB (ANIA_09339): catalase B [K03781; EC 1.11.1.6]
- ANIA_05918: catalase catC [K03781; EC 1.11.1.6]
- ANIA_02911: protein atfA [K09051]
- ANIA_06505: protein rcoA [K06666]
- ANIA_00134: protein arginine N-methyltransferase [K02516; EC 2.1.1.320]
- ANIA_05822: tyrosine protein kinase SWE1 [K03114; EC 2.7.11.1]
- ANIA_05744: hypothetical protein [K06630]
- ANIA_04501: 14-3-3 family protein artA [K06630]
- abaA (ANIA_00422): regulator abaA [K09448]
